Coenzyme A biosynthesis in Nonomuraea wenchangensis

Class: Cofactor biosynthesis. Proteins placed by automatic annotation (unreviewed entries).

Sub-pathway: CoA from (R)-pantothenate
Step 1 of 5: pantothenate kinase (EC 2.7.1.33). Genes: coaX (SAMN05421811_104326, A0A1I0HIG4), coaA (SAMN05421811_11553, A0A1I0LD41)
  (R)-pantothenate + ATP = (R)-4'-phosphopantothenate + ADP + H(+) [RHEA:16373]
Step 3 of 5: phosphopantothenoylcysteine decarboxylase (EC 4.1.1.36); phosphopantothenate--cysteine ligase (CTP) (EC 6.3.2.5). Genes: coaBC (SAMN05421811_101447, A0A1H9ZJZ5)
  N-[(R)-4-phosphopantothenoyl]-L-cysteine + H(+) = (R)-4'-phosphopantetheine + CO2 [RHEA:16793]
  (R)-4'-phosphopantothenate + L-cysteine + CTP = N-[(R)-4-phosphopantothenoyl]-L-cysteine + CMP + diphosphate + H(+) [RHEA:19397]
Step 4 of 5: pantetheine-phosphate adenylyltransferase (EC 2.7.7.3). Genes: coaD (SAMN05421811_102571, A0A1I0D5X9)
  (R)-4'-phosphopantetheine + ATP + H(+) = 3'-dephospho-CoA + diphosphate [RHEA:19801]
Step 5 of 5: dephospho-CoA kinase (EC 2.7.1.24). Genes: coaE (SAMN05421811_101313, A0A1H9Z8M2)
  3'-dephospho-CoA + ATP = ADP + CoA + H(+) [RHEA:18245]
